Cacnb2
Organism: Mus musculus (translated from human by orthology)
Identifier: C7IVS7

Regulation collected from pathway and interaction resources:
Prkaca (cAMP-dependent protein kinase catalytic subunit alpha) activates Cacnb2 [HPRD, PhosphoPoint, PhosphoSite, SIGNOR, iPTMnet, phosphoELM; PMID 10441130, 10567342]
Gem (GTP-binding protein GEM) inhibits Cacnb2 [SIGNOR; PMID 14701738]
Prkdc (DNA-dependent protein kinase catalytic subunit) acts on Cacnb2 [NetworKIN, PhosphoPoint; PMID 17570479]
Signalling regulators without a cited paper, each activates Cacnb2: Cnr1 [Wang]
Signalling regulators without a cited paper, each acts on Cacnb2: Prkx [HPRD, phosphoELM]
Signalling regulators without a cited paper, each inhibits Cacnb2: Stx1a [Wang]
Foxp3 (Forkhead box protein P3) regulates transcription of Cacnb2 [HTRIdb; PMID 20554955]
Binding partners, no direction known: Cacna1c [HINT, Wang; PMID 18535142, 37207277, 38555290]